Pathway: Other types of O-glycan biosynthesis - Syngnathus scovelli (Gulf pipefish)
KEGG pathway sscv00514
Organism: Syngnathus scovelli (Gulf pipefish) (Eukaryotes > Animals > Fishes > other Teleostei)
Derived from the reference map by orthology, which does not show that the pathway is active here.
Class: Metabolism > Glycan biosynthesis and metabolism

O-linked glycosylation is the attachment of monosaccharides to the hydroxyl groups of amino acids, mostly serine and threonine, and is found in eukaryotes, archaea and bacteria. O-glycans exhibit diverse types of modifications where the innermost monosaccharide is N-acetylgalactosamine (map00512), mannose in mammals (map00515), and others (this map) including N-acetylglucosamine, fucose, glucose, galactose, mannose in yeast and arabinose in plants.

[Reactions]
UDP-alpha-D-galactose + Procollagen 5-hydroxy-L-lysine <=> UDP + 5-(D-Galactosyloxy)-L-lysine-procollagen (R03380, EC 2.4.1.50). Catalysed by collagen beta-1,O-galactosyltransferase: 125968794, colgalt1a (125983838), colgalt2b (125971820), cercam (125980067); lysyl hydroxylase/galactosyltransferase/glucosyltransferase: plod3 (125992156).
UDP-glucose + 5-(D-Galactosyloxy)-L-lysine-procollagen <=> UDP + 1,2-D-Glucosyl-5-D-(galactosyloxy)-L-lysine-procollagen (R04491, EC 2.4.1.66). Catalysed by lysyl hydroxylase/galactosyltransferase/glucosyltransferase: plod3.
UDP-N-acetyl-D-galactosamine + [Protein]-L-serine <=> UDP + Tn antigen (R05907, EC 2.4.1.41). Catalysed by polypeptide N-acetylgalactosaminyltransferase: galnt2 (125967653), galnt18b (125967202), galnt6 (125989183), galnt1 (125975386), galnt14 (125990420), 125976865, galnt18a (125971132), galnt11 (125986037), 125986996, 125972885, 125972886, galnt4 (125987413), galnt12 (125987420), 125973550, galnt3 (125973554), galnt13 (125973559), galnt16 (125981010), galnt9 (125994605), 125981966, galnt10 (125981970).
UDP-D-galactose + Tn antigen <=> UDP + Thomsen-Friedenreich antigen (R05908, EC 2.4.1.122). Catalysed by glycoprotein-N-acetylgalactosamine 3-beta-galactosyltransferase: c1galt1lb (125976681), c1galt1a (125986655); C1GALT1-specific chaperone 1: c1galt1c1 (125988176).
Dolichyl phosphate D-mannose + [Protein]-L-serine <=> Dolichyl phosphate + G13027 (R07620, EC 2.4.1.109). Catalysed by dolichyl-phosphate-mannose-protein mannosyltransferase: pomt2 (125980411), pomt1 (125974160).
UDP-D-xylose + G13051 <=> UDP + G03532 (R09290, EC 2.4.2.42). Catalysed by UDP-D-xylose:beta-D-glucoside alpha-1,3-D-xylosyltransferase: gxylt2 (125977358), 125970832, gxylt1b (125992442).
GDP-L-fucose + [Protein]-L-serine <=> GDP + G13052 (R09295, EC 2.4.1.221). Catalysed by peptide-O-fucosyltransferase: pofut1 (125989077), pofut2 (125973672).
UDP-N-acetyl-D-glucosamine + G13052 <=> UDP + G13053 (R09296, EC 2.4.1.222). Catalysed by fringe: 125968477, lfng (125983877), mfng (125969011), rfng (125991072).
CMP-N-acetylneuraminate + G13054 <=> CMP + G05914 (R09297, EC 2.4.3.6). Catalysed by N-acetyllactosaminide alpha-2,3-sialyltransferase (sialyltransferase 6): st3gal3b (125984889).
CMP-N-acetylneuraminate + G13054 <=> CMP + G10982 (R09298, EC 2.4.3.1). Catalysed by beta-galactoside alpha-2,6-sialyltransferase (sialyltransferase 1): st6gal1 (125982334); beta-galactoside alpha-2,6-sialyltransferase (sialyltransferase 2): st6gal2a (125973906).
UDP-D-galactose + G13053 <=> UDP + G13054 (R09299, EC 2.4.1.-). Catalysed by beta-1,4-galactosyltransferase 1: b4galt1l (125977506); beta-1,4-galactosyltransferase 2: b4galt2 (125985016); beta-1,4-galactosyltransferase 3: 125978120, si:dkey-199f5.8 (125974672), b4galt3 (125988919).
UDP-N-acetyl-D-glucosamine + [Protein]-L-serine <=> UDP + G12573 (R09304, EC 2.4.1.255). Catalysed by protein O-GlcNAc transferase: ogt.1 (125982171); EGF domain-specific O-GlcNAc transferase: eogt (125976765).
UDP-D-glucose + [Protein]-L-serine <=> UDP + G13051 (R09315, EC 2.4.1.376). Catalysed by EGF-domain serine glucosyl/xylosyltransferase: poglut1 (125988145).
UDP-D-glucose + G13052 <=> UDP + G10981 (R09316, EC 2.4.1.-). Catalysed by UDP-glucose:O-linked fucose beta-1,3-glucosyltransferase: b3glcta (125971957).
UDP-D-xylose + G03532 <=> UDP + G10913 (R12637, EC 2.4.2.62). Catalysed by xylosyl alpha-1,3-xylosyltransferase: xxylt1 (125976077).
